Polyamine metabolism > putrescine biosynthesis > plastidial/nuclear pathway > agmatine iminohydrolase
Allium sativum, MapMan bin assignment (PLAZA 5.0)

Identifier: 8.1.1.2
Parent bin: Polyamine metabolism > putrescine biosynthesis > plastidial/nuclear pathway

Genes assigned to this bin (2):
- Asa2G02330
- Asa2G02331
